A KEGG organism pathway
Organism: Candidatus Nitrosymbiomonas proteolyticus (Prokaryotes > Bacteria > Armatimonadota > Nitrosymbiomonas)
The steps and any description are KEGG's general ones. This genome's genes are matched to them by orthology.

Reaction sequence 1:
1) Nitrate => Nitrite. Nitrite + Acceptor + H2O <=> Nitrate + Reduced acceptor (R00798, EC 1.7.99.-). Catalysed by nitrate reductase / nitrite oxidoreductase, alpha subunit: NPRO_14140; nitrate reductase / nitrite oxidoreductase, beta subunit: NPRO_14160. Alternatively: Nitrate + Hydroquinone <=> Nitrite + Quinone + H2O (R09497, EC 1.7.5.1). Catalysed by nitrate reductase / nitrite oxidoreductase, alpha subunit: NPRO_14140; nitrate reductase / nitrite oxidoreductase, beta subunit: NPRO_14160.
2) Nitrite => Ammonia. Ammonia + 2 H2O + 6 Ferricytochrome c <=> Nitrite + 6 Ferrocytochrome c + 6 H+ (R05712, EC 1.7.2.2). Catalysed by nitrite reductase (cytochrome c-552): NPRO_21180; cytochrome c nitrite reductase small subunit: NPRO_21190.

Further reactions:
  Ammonia => L-Glutamine. ATP + L-Glutamate + Ammonia <=> ADP + Orthophosphate + L-Glutamine (R00253, EC 6.3.1.2). Catalysed by glutamine synthetase: NPRO_16440.
  L-Glutamate <=> Ammonia. L-Glutamate + NAD+ + H2O <=> 2-Oxoglutarate + Ammonia + NADH + H+ (R00243, EC 1.4.1.3). Catalysed by glutamate dehydrogenase (NAD(P)+): NPRO_03140, NPRO_12300.
  L-Glutamate <=> Ammonia. L-Glutamate + NADP+ + H2O <=> 2-Oxoglutarate + Ammonia + NADPH + H+ (R00248, EC 1.4.1.3). Catalysed by glutamate dehydrogenase (NAD(P)+): NPRO_03140, NPRO_12300.
  CO2 => HCO3-. HCO3- + H+ <=> CO2 + H2O (R10092, EC 4.2.1.1). Catalysed by carbonic anhydrase: NPRO_15580.

Other genes on the map:
  NPRO_04210: nitrate/nitrite transporter NarK [K02575]

Name of this pathway: Nitrogen metabolism - Candidatus Nitrosymbiomonas proteolyticus
KEGG pathway npy00910
Class: Metabolism > Energy metabolism
